Type IX secretion/gliding motility system in Hoylesella buccalis FDAARGOS 1588

Genome GCF_020735565.1 (Bacteroidota); 14 of 17 orthologous groups present.

- PorK, Type IX secretion system/gliding motility periplasmic component PorK/GldK, forms PorK-PorN ring (COG6063): LK429_RS02870 (WP_227206804.1, 482 aa)
- PorL, Type IX secretion system/gliding motility motor stator component PorL/GldL (COG6064): LK429_RS02865 (WP_227961746.1, 267 aa)
- PorM, Type IX secretion system/gliding motility motor rotor component PorM/GldM (COG6065): LK429_RS02860 (WP_227961744.1, 516 aa)
- PorN, Type IX secretion system/gliding motility periplasmic component PorN/GldN, forms PorK-PorN ring (COG6066): LK429_RS02855 (WP_227961743.1, 346 aa)
- PorP, Outer membrane porin, includes type IX secretion system component PorP/SprF (COG6067): LK429_RS02875 (WP_227206806.1, 338 aa)
- PorQ, Type IX secretion system outer membrane component PorQ (COG6068): LK429_RS08425 (WP_004348102.1, 314 aa)
- PorT, Type IX secretion system outer membrane porin PorT/SprT, contains beta-barrel domain (COG6069): LK429_RS02850 (WP_227961741.1, 209 aa), LK429_RS02905 (WP_227206817.1, 190 aa), LK429_RS05320 (WP_227962177.1, 240 aa), LK429_RS07690 (WP_227205430.1, 248 aa), LK429_RS08475 (WP_227960449.1, 425 aa), LK429_RS08630 (WP_227960487.1, 202 aa), LK429_RS11060 (WP_066265429.1, 570 aa), LK429_RS11500 (WP_227960901.1, 234 aa), LK429_RS12450 (WP_227205018.1, 248 aa), LK429_RS13100 (WP_227205661.1, 246 aa)
- PorV, Type IX secretion system outer membrane component PorV/LptO (COG6071): LK429_RS03065 (WP_227207009.1, 383 aa)
- Plug, Type IX secretion system periplasmic plug component (COG6074): LK429_RS08215 (WP_227960390.1, 413 aa)
- PorX, Response regulator PorX of type IX secretion system, combines REC and PglZ domains (COG6076): LK429_RS13135 (WP_227962452.1, 517 aa)
- SprA, Type IX secretion system outer membrane translocon component Sov/SprA (COG6073): LK429_RS06420 (WP_227962287.1, 2542 aa)
- SprB, Cell surface protein, contains SprB repeat of type IX secretion system (COG6075): LK429_RS10070 (WP_227960717.1, 1529 aa)
- CTD-A, Type IX system secreted protein, contains C-terminal sorting domain type A (COG6083): LK429_RS01930 (WP_227961573.1, 586 aa), LK429_RS02050 (WP_227961603.1, 650 aa), LK429_RS02055 (WP_227961605.1, 1101 aa), LK429_RS02120 (WP_227208165.1, 647 aa), LK429_RS02685 (WP_227207273.1, 1019 aa), LK429_RS02980 (WP_227961748.1, 600 aa), LK429_RS03375 (WP_227205285.1, 1321 aa), LK429_RS03395 (WP_227961831.1, 1987 aa), LK429_RS06065 (WP_227962252.1, 990 aa), LK429_RS08600 (WP_227960477.1, 740 aa), LK429_RS10040 (WP_227205065.1, 1250 aa), LK429_RS10070 (WP_227960717.1, 1529 aa), LK429_RS10185 (WP_227960741.1, 1545 aa)
- CTD-B, Type IX system secreted protein, contains C-terminal sorting domain type B (COG6085): LK429_RS12460 (WP_227960981.1, 239 aa)
Not found in this genome: PorU (COG6070), PorW (COG6072), CTD-C (COG6086)
